EMBL GEMs Marichromatium purpuratum 984: Lipopolysaccharide Biosynthesis / Recycling
Organism: Marichromatium purpuratum 984
47 reactions and 24 genes.
The model file names no subsystems; reactions are grouped by the subsystem or pathway that their identifiers have in BiGG, VMH, KEGG or MetaCyc, so a group may be only a fragment of its pathway.

reaction | equation | compartment | EC | gene rule | PMID
3-deoxy -D-manno-octulosonic -acid 8-phosphate synthase | D-Arabinose 5-phosphate + H2O + Phosphoenolpyruvate => 3-Deoxy-D-manno-octulosonate 8-phosphate + Phosphate | cytosol | 2.5.1.55 | WP_005222601.1 | -
3-deoxy-manno-octulosonate-8-phosphatase | H2O + 3-Deoxy-D-manno-octulosonate 8-phosphate => 3-Deoxy-D-manno-2-octulosonate + Phosphate | cytosol | 3.1.3.45 | WP_005224482.1 | -
3-deoxy-manno-octulosonate cytidylyltransferase | CTP + 3-Deoxy-D-manno-2-octulosonate => CMP-3-deoxy-D-manno-octulosonate + Diphosphate | cytosol | 2.7.7.38 | WP_005224394.1 | -
3-deoxy-D-manno-octulosonic acid transferase | CMP-3-deoxy-D-manno-octulosonate + 2,3,2'3'-Tetrakis(beta-hydroxymyristoyl)-D-glucosaminyl-1,6-beta-D-glucosamine 1,4'-bisphosphate => CMP + H+ + KDO-lipid IV(A) | cytosol | 2.4.99.12 | WP_005224887.1 | -
3-deoxy-D-manno-octulosonic acid transferase | CMP-3-deoxy-D-manno-octulosonate + KDO-lipid IV(A) => CMP + H+ + KDO(2)-lipid IV(A) | cytosol | 2.4.99.13 | WP_005224887.1 | -
Endotoxin Synthesis (lauroyl transferase) | Dodecanoyl-ACP (n-C12:0ACP) + KDO(2)-lipid IV(A) => Acyl carrier protein + KDO(2)-lipid IV(A) with laurate | cytosol | 2.3.1.241 | WP_005222526.1 or WP_005225077.1 | -
UDP-N-acetylglucosamine acyltransferase | (R)-3-Hydroxytetradecanoyl-[acyl-carrier protein] + UDP-N-acetyl-D-glucosamine <=> Acyl carrier protein + UDP-3-O-(3-hydroxytetradecanoyl)-N-acetylglucosamine | cytosol | 2.3.1.129 | WP_005220381.1 or WP_005221824.1 or (WP_005220381.1 and WP_005223711.1) | -
UDP-3-O-acetylglucosamine deacetylase | H2O + UDP-3-O-(3-hydroxytetradecanoyl)-N-acetylglucosamine => Acetate + UDP-3-O-(3-hydroxytetradecanoyl)-D-glucosamine | cytosol | 3.5.1.108 | WP_005221111.1 | -
UDP-3-O-(3-hydroxymyristoyl)glucosamine acyltransferase | (R)-3-Hydroxytetradecanoyl-[acyl-carrier protein] + UDP-3-O-(3-hydroxytetradecanoyl)-D-glucosamine => Acyl carrier protein + H+ + UDP-2,3-bis(3-hydroxytetradecanoyl)glucosamine | cytosol | 2.3.1.191 | WP_005220376.1 | -
Lipid A disaccaride synthase | 2,3-Bis(3-hydroxytetradecanoyl)-beta-D-glucosaminyl 1-phosphate + UDP-2,3-bis(3-hydroxytetradecanoyl)glucosamine => H+ + Lipid A Disaccharide + UDP | cytosol | 2.4.1.182 | WP_005220383.1 | -
Tetraacyldisaccharide 4'kinase | ATP + Lipid A Disaccharide => ADP + H+ + 2,3,2'3'-Tetrakis(beta-hydroxymyristoyl)-D-glucosaminyl-1,6-beta-D-glucosamine 1,4'-bisphosphate | cytosol | 2.7.1.130 | WP_005224393.1 | -
UDP-sugar hydrolase | H2O + UDP-2,3-bis(3-hydroxytetradecanoyl)glucosamine => 2 H+ + 2,3-Bis(3-hydroxytetradecanoyl)-beta-D-glucosaminyl 1-phosphate + UMP | cytosol | 3.6.1.54 | WP_005223731.1 or WP_005224077.1 | -
Endotoxin Synthesis (myristoyl transferase) | KDO(2)-lipid IV(A) with laurate + Myristoyl-ACP (n-C14:0ACP) => Acyl carrier protein + KDO(2)-lipid (A) | cytosol | 2.3.1.243 | - | -
Heptosyltransferase I (LPS core synthesis) | ADP-L-glycero-D-manno-heptose + KDO(2)-lipid (A) => ADP + H+ + Heptosyl-kdo2-lipidA | cytosol | 2.4 | - | -
Heptosyltransferase II (LPS core synthesis) | ADP-L-glycero-D-manno-heptose + Heptosyl-kdo2-lipidA => ADP + H+ + Heptosyl-heptosyl-kdo2-lipidA | cytosol | 2 | WP_005225081.1 | -
Glucosyltransferase (LPS core synthesis) (glucosyl-(1->4Hep1)-heptosyl-(1->3)-heptosyl-(1->5)-kdo2-lipidA) | Heptosyl-heptosyl-kdo2-lipidA + UDPglucose => H+ + UDP + Glucosyl-heptosyl-heptosyl-kdo2-lipidA | cytosol | - | - | -
Heptosyltransferase (LPS core synthesis) (heptosyl-(1->3Hep2)-glucosyl-(1->4Hep1)-heptosyl-(1->3)-heptosyl-(1->5)-kdo2-lipidA) | ADP-L-glycero-D-manno-heptose + Glucosyl-heptosyl-heptosyl-kdo2-lipidA => ADP + H+ + Heptosyl-glucosyl-heptosyl-heptosyl-kdo2-lipidA | cytosol | - | - | -
Geobacter metallireucens modelified lipid A transport via ABC system (periplasm) | ATP [cytosol] + H2O [cytosol] + Heptosyl-glucosyl-heptosyl-heptosyl-kdo2-lipidA [cytosol] => ADP [cytosol] + H+ [cytosol] + Phosphate [cytosol] + Heptosyl-glucosyl-heptosyl-heptosyl-kdo2-lipidA [periplasm] | several | - | WP_005221427.1 | -
4-amino-4-deoxy-L-arabinotransferase (LPS lipid A modification, periplasmic face of membrane)) | Undecaprenyl phosphate-4-amino-4-deoxy-L-arabinose + Heptosyl-glucosyl-heptosyl-heptosyl-kdo2-lipidA => Undecaprenyl phosphate + 4-Amino-4-deoxy-L-arabinose modified core oligosaccharide lipid A (G. metallireducens, variant 1) | periplasm | - | WP_005223194.1 | -
G. metallireducens core lipid A transport via ABC system (periplasm to extracellular) | ATP [cytosol] + H2O [cytosol] + 4-Amino-4-deoxy-L-arabinose modified core oligosaccharide lipid A (G. metallireducens, variant 1) [periplasm] => ADP [cytosol] + H+ [cytosol] + Phosphate [cytosol] + 4-Amino-4-deoxy-L-arabinose modified core oligosaccharide lipid A (G. metallireducens, variant 1) [extracellular space] | several | - | - | -
Undecaprenyl phosphate transport (cytoplasm to periplasm) | Undecaprenyl phosphate [periplasm] => Undecaprenyl phosphate [cytosol] | several | - | - | -
LPS heptose kinase I (LPS core synthesis) | ATP + Heptosyl-heptosyl-kdo2-lipidA => ADP + H+ + Phospho-heptosyl-heptosyl-kdo2-lipidA | cytosol | - | - | -
Heptosyltransferase III (LPS core synthesis) | ADP-L-glycero-D-manno-heptose + Phospho-heptosyl-heptosyl-kdo2-lipidA => ADP + H+ + Heptosyl-phospho-heptosyl-heptosyl-kdo2-lipidA | cytosol | - | WP_005225081.1 | -
LPS heptose kinase II (LPS core synthesis) | ATP + Heptosyl-phospho-heptosyl-heptosyl-kdo2-lipidA => ADP + H+ + Phospho-heptosyl-phospho-heptosyl-heptosyl-kdo2-lipidA | cytosol | - | - | -
3-deoxy-D-manno-octulosonic acid transferase III (LPS core biosynthesis) | CMP-3-deoxy-D-manno-octulosonate + Phospho-heptosyl-phospho-heptosyl-heptosyl-kdo2-lipidA => CMP + H+ + Kdo-phospho-heptosyl-phospho-heptosyl-heptosyl-kdo2-lipidA | cytosol | - | - | -
Rhamnosyltransferase I (LPS core biosynthesis) | DTDP-L-rhamnose + Kdo-phospho-heptosyl-phospho-heptosyl-heptosyl-kdo2-lipidA => DTDP + H+ + Inner core oligosaccharide lipid A (E coli) | cytosol | - | - | -
Glucosyltransferase I (LPS core synthesis) | Inner core oligosaccharide lipid A (E coli) + UDPglucose => Glucosyl-inner core oligosaccharide lipid A + H+ + UDP | cytosol | - | - | -
Galactosyltransferase I (LPS core synthesis) | Glucosyl-inner core oligosaccharide lipid A + UDPglucose => Galactosyl-glucosyl-inner core oligosaccharide lipid A + H+ + UDP | cytosol | - | WP_005222904.1 or WP_005223046.1 | -
Glucosyltransferase II (LPS core synthesis) | Galactosyl-glucosyl-inner core oligosaccharide lipid A + UDPglucose => Glucosyl-galactosyl-glucosyl-inner core oligosaccharide lipid A + H+ + UDP | cytosol | - | - | -
Glucosyltransferase III (LPS core synthesis) | Glucosyl-galactosyl-glucosyl-inner core oligosaccharide lipid A + UDPglucose => Glucosyl-glucosyl-galactosyl-glucosyl-inner core oligosaccharide lipid A + H+ + UDP | cytosol | - | - | -
Heptosyltransferase IV (LPS core synthesis) | ADP-L-glycero-D-manno-heptose + Glucosyl-glucosyl-galactosyl-glucosyl-inner core oligosaccharide lipid A => ADP + Core oligosaccharide lipid A + H+ | cytosol | 2.4.1.56 | - | -
Core oligosaccharide lipid A transport via ABC system (periplasm) | ATP [cytosol] + Core oligosaccharide lipid A [cytosol] + H2O [cytosol] => ADP [cytosol] + H+ [cytosol] + Phosphate [cytosol] + Core oligosaccharide lipid A [periplasm] | several | - | WP_005224392.1 | -
Core oligosaccharide lipid A transport via vector (periplasm to extracellular) | Core oligosaccharide lipid A [periplasm] => Core oligosaccharide lipid A [extracellular space] | several | - | - | -
Lipid A transport via ABC system (periplasm) | ATP [cytosol] + H2O [cytosol] + KDO(2)-lipid (A) [cytosol] => ADP [cytosol] + H+ [cytosol] + Phosphate [cytosol] + KDO(2)-lipid (A) [periplasm] | several | - | WP_005221427.1 or WP_005224392.1 | -
Lipid A transport via vector (periplasm to extracellular) | KDO(2)-lipid (A) [periplasm] => KDO(2)-lipid (A) [extracellular space] | several | - | - | -
Endotoxin Synthesis (palmitoleoyl ACP) | Cis-hexadec-9-enoyl-[acyl-carrier protein] (n-C16:1) + KDO(2)-lipid IV(A) => Acyl carrier protein + KDO(2)-lipid IV(A) with palmitoleoyl | cytosol | - | WP_005222526.1 | -
Endotoxin Synthesis (myristoyl transferase) | KDO(2)-lipid IV(A) with palmitoleoyl + Myristoyl-ACP (n-C14:0ACP) => Acyl carrier protein + Cold adapted KDO(2)-lipid (A) | cytosol | - | - | -
Lipid (cold) A transport via ABC system (periplasm) | ATP [cytosol] + H2O [cytosol] + Cold adapted KDO(2)-lipid (A) [cytosol] => ADP [cytosol] + H+ [cytosol] + Phosphate [cytosol] + Cold adapted KDO(2)-lipid (A) [periplasm] | several | - | WP_005224392.1 | -
Cold lipid A transport via vector (periplasm to extracellular) | Cold adapted KDO(2)-lipid (A) [periplasm] => Cold adapted KDO(2)-lipid (A) [extracellular space] | several | - | - | -
Sedoheptulose 7-phosphate isomerase | Sedoheptulose 7-phosphate => D-Glycero-D-manno-heptose 7-phosphate | cytosol | 5.3.1.28 | WP_005222151.1 | -
D-glycero-D-manno-heptose 7-phosphate kinase | ATP + D-Glycero-D-manno-heptose 7-phosphate => ADP + D-Glycero-D-manno-heptose 1,7-bisphosphate + H+ | cytosol | - | WP_084015210.1 | -
D-glycero-D-manno-heptose 1,7-bisphosphate phosphatase | D-Glycero-D-manno-heptose 1,7-bisphosphate + H2O => D-Glycero-D-manno-heptose 1-phosphate + Phosphate | cytosol | - | - | -
D-glycero-D-manno-hepose 1-phosphate adenyltransferase | ATP + D-Glycero-D-manno-heptose 1-phosphate + H+ => ADP-D-glycero-D-manno-heptose + Diphosphate | cytosol | 2.7.7.70 | WP_084015210.1 | -
ADP-D-glycero-D-manno-heptose epimerase | ADP-D-glycero-D-manno-heptose => ADP-L-glycero-D-manno-heptose | cytosol | 5.1.3.20 | - | -
UDP-glucuronate C-4'' decarboxylase | NAD+ + UDP-D-glucuronate => CO2 + NADH + UDP-4-keto-pyranose | cytosol | 1.1.1.305 | - | -
UDP-4''-ketopentose:UDP-4-amino-4-deoxy-L-arabinose aminotransferase | L-Glutamate + UDP-4-keto-pyranose <=> 2-Oxoglutarate + Uridine 5''-diphospho-{beta}-4-deoxy-4-amino-L-arabinose | cytosol | 2.6.1.87 | WP_005221846.1 | -
Transport (cytoplasm to periplasm) | Undecaprenyl phosphate-4-amino-4-deoxy-L-arabinose [cytosol] => Undecaprenyl phosphate-4-amino-4-deoxy-L-arabinose [periplasm] | several | - | - | -